Chromatin organisation > histone chaperone activities > FACT histone chaperone complex
Cyanidioschyzon merolae, MapMan bin assignment (Mercator4 X4, Ensembl Plants 39)

Identifier: 12.2.2
Parent bin: Chromatin organisation > histone chaperone activities
Child terms with annotated genes: Chromatin organisation > histone chaperone activities > FACT histone chaperone complex > SPT16 component (1); Chromatin organisation > histone chaperone activities > FACT histone chaperone complex > SSRP component (1)

Chromatin organisation > histone chaperone activities > FACT histone chaperone complex > SPT16 component (1):
CYME_CMS358C

Chromatin organisation > histone chaperone activities > FACT histone chaperone complex > SSRP component (1):
CYME_CMS034C
